AGORA2 Grimontia hollisae CIP 101886: Heme synthesis
Organism: Grimontia hollisae CIP 101886
9 reactions and 9 genes.
Reactions are grouped by the subsystem they have in other AGORA2 strains.

reaction | equation | compartment | EC | gene rule | PMID
FCLTc: Ferrochelatase, Cytosol | Fe2+ + Protoporphyrin -> 2 proton + Protoheme | cytoplasm | - | g.2925.peg.2449 | -
HEMEOS: Heme O synthase | Farnesyl diphosphate + Water + Protoheme -> Heme O + Diphosphate | cytoplasm | 2.5.1.- | g.2925.peg.3198 | -
G1SAT: glutamate-1-semialdehyde aminotransferase | L-Glutamate 1-semialdehyde <-> 5-Amino-4-oxopentanoate | cytoplasm | 5.4.3.8 | g.2925.peg.1489 | -
PPBNGS: Porphobilinogen Synthase | 2 5-Amino-4-oxopentanoate -> 2 Water + proton + Porphobilinogen | cytoplasm | 4.2.1.24 | g.2925.peg.1127 | -
HMBS: Hydroxymethylbilane Synthase | Water + 4 Porphobilinogen -> Hydroxymethylbilane + 4 Ammonium | cytoplasm | 2.5.1.61, 4.3.1.8 | g.2925.peg.1710 | -
UPP3S: Uroporphyrinogen-Iii Synthase | Hydroxymethylbilane -> Water + Uroporphyrinogen III | cytoplasm | 4.2.1.75 | g.2925.peg.1869 or g.2925.peg.150 | -
UPPDC1: Uroporphyrinogen Decarboxylase (Uroporphyrinogen Iii) | 4 proton + Uroporphyrinogen III -> 4 Carbon dioxide + Coproporphyrinogen III | cytoplasm | 4.1.1.37 | g.2925.peg.1789 | -
CPPPGO: Coproporphyrinogen Oxidase (O2 Required) | Coproporphyrinogen III + 2 proton + O2 -> 2 Carbon dioxide + 2 Water + Protoporphyrinogen IX | cytoplasm | 1.3.3.3 | g.2925.peg.3012 | -
UPPDC2b: uroporphyrinogen decarboxylase (uroporphyrinogen I) | UroporphyrinogenI + 4 proton -> 4 Carbon dioxide + Coproporphyrinogen I | cytoplasm | 4.1.1.37 | g.2925.peg.1789 | -

Genes: g.2925.peg.3012, g.2925.peg.2449, g.2925.peg.1489, g.2925.peg.3198, g.2925.peg.1710, g.2925.peg.1127, g.2925.peg.1869, g.2925.peg.150, g.2925.peg.1789